Isoleucine, leucine, valine biosynthesis in Oleidesulfovibrio alaskensis G20

Genome GCF_000012665.1 (Thermodesulfobacteriota); 10 of 11 orthologous groups present.

- IlvA, Threonine deaminase (COG1171; EC 4.3.1.19): DDE_RS05690 (WP_011367266.1, 406 aa)
  L-threonine = 2-oxobutanoate + NH4(+)
- IlvB, Acetolactate synthase large subunit (COG0028; EC 2.2.1.6): DDE_RS01765 (WP_041276999.1, 562 aa), DDE_RS09985 (WP_011368062.1, 562 aa)
  2 pyruvate + H(+) = (2S)-2-acetolactate + CO2
- IlvH, Acetolactate synthase small subunit (COG0440; EC 2.2.1.6): DDE_RS01770 (WP_011366535.1, 121 aa), DDE_RS09980 (WP_011368061.1, 163 aa), DDE_RS14380 (WP_011368882.1, 160 aa)
  2 pyruvate + H(+) = (2S)-2-acetolactate + CO2
- IlvC, Ketol-acid reductoisomerase (COG0059; EC 1.1.1.86): DDE_RS09975 (WP_011368060.1, 329 aa)
  (1) (2R)-2,3-dihydroxy-3-methylbutanoate + NADP(+) = (2S)-2-acetolactate + NADPH + H(+). (2) (2R,3R)-2,3-dihydroxy-3-methylpentanoate + NADP(+) = (S)-2-ethyl-2-hydroxy-3-oxobutanoate + NADPH + H(+)
- IlvD, Dihydroxyacid dehydratase (COG0129; EC 4.2.1.9): DDE_RS00470 (WP_011366291.1, 555 aa)
  (2R)-2,3-dihydroxy-3-methylbutanoate = 3-methyl-2-oxobutanoate + H2O
- LeuA, Isopropylmalate synthase (COG0119; EC 2.3.3.13): DDE_RS02320 (WP_011366640.1, 604 aa), DDE_RS09415 (WP_011367951.1, 538 aa), DDE_RS14785 (WP_011368963.1, 507 aa)
  3-methyl-2-oxobutanoate + acetyl-CoA + H2O = (2S)-2-isopropylmalate + CoA + H(+)
- LeuC, 3-isopropylmalate dehydratase large subunit (COG0065; EC 4.2.1.33): DDE_RS14790 (WP_011368964.1, 418 aa)
  (2R,3S)-3-isopropylmalate = (2S)-2-isopropylmalate
- LeuD, 3-isopropylmalate dehydratase small subunit (COG0066; EC 4.2.1.33): DDE_RS14795 (WP_011368965.1, 167 aa)
  (2R,3S)-3-isopropylmalate = (2S)-2-isopropylmalate
- IlvE, Branched-chain amino acid aminotransferase (COG0115; EC 2.6.1.42): DDE_RS00245 (WP_011366252.1, 307 aa), DDE_RS01080 (WP_011366404.1, 313 aa), DDE_RS16625 (WP_011369293.1, 266 aa)
  L-leucine + 2-oxoglutarate = 4-methyl-2-oxopentanoate + L-glutamate
- AspB, Alanine aminotransferase (COG0436; EC 2.6.1.2): DDE_RS02290 (WP_011366634.1, 392 aa), DDE_RS05000 (WP_011367133.1, 396 aa), DDE_RS09025 (WP_011367877.1, 388 aa), DDE_RS10105 (WP_011368085.1, 385 aa), DDE_RS12580 (WP_011368551.1, 394 aa), DDE_RS16490 (WP_011369269.1, 390 aa)
  L-alanine + 2-oxoglutarate = pyruvate + L-glutamate
Not found in this genome: TyrB (COG1448)
